L-methionine biosynthesis via salvage pathway in Clostridium fallax

Class: Amino-acid biosynthesis. Proteins placed by automatic annotation (unreviewed entries).

Other members. Genes: SAMN05443638_11079 (A0A1M4W5J2), SAMN05443638_1196 (A0A1M4XJS8)
